Peptidoglycan biosynthesis in Candidatus Endolissoclinum faulkneri L2

Class: Cell wall biogenesis. Proteins placed by automatic annotation (unreviewed entries).

Member: D-alanine--D-alanine ligase (EC 6.3.2.4). Genes: ddl (A1OE_1201, K7YPC6)
  2 D-alanine + ATP = D-alanyl-D-alanine + ADP + phosphate + H(+) [RHEA:11224]
Member: UDP-N-acetylmuramate dehydrogenase (EC 1.3.1.98). Genes: murB (A1OE_1200, K7ZDB4)
  UDP-N-acetyl-alpha-D-muramate + NADP(+) = UDP-N-acetyl-3-O-(1-carboxyvinyl)-alpha-D-glucosamine + NADPH + H(+) [RHEA:12248]
Member: UDP-N-acetylmuramoyl-L-alanine--D-glutamate ligase (EC 6.3.2.9). Genes: murD (A1OE_1196, K7YPC1)
  UDP-N-acetyl-alpha-D-muramoyl-L-alanine + D-glutamate + ATP = UDP-N-acetyl-alpha-D-muramoyl-L-alanyl-D-glutamate + ADP + phosphate + H(+) [RHEA:16429]
Member: UDP-N-acetylglucosamine 1-carboxyvinyltransferase (EC 2.5.1.7). Genes: murA (A1OE_309, K7YLZ9)
  phosphoenolpyruvate + UDP-N-acetyl-alpha-D-glucosamine = UDP-N-acetyl-3-O-(1-carboxyvinyl)-alpha-D-glucosamine + phosphate [RHEA:18681]
Member: UDP-N-acetylmuramate--L-alanine ligase (EC 6.3.2.8). Genes: murC (A1OE_1199, K7YID9)
  UDP-N-acetyl-alpha-D-muramate + L-alanine + ATP = UDP-N-acetyl-alpha-D-muramoyl-L-alanine + ADP + phosphate + H(+) [RHEA:23372]
Member: UDP-N-acetylmuramoyl-L-alanyl-D-glutamate--2,6-diaminopimelate ligase (EC 6.3.2.13). Genes: murE (A1OE_1193, K7YS47)
  UDP-N-acetyl-alpha-D-muramoyl-L-alanyl-D-glutamate + meso-2,6-diaminopimelate + ATP = UDP-N-acetyl-alpha-D-muramoyl-L-alanyl-gamma-D-glutamyl-meso-2,6-diaminopimelate + ADP + phosphate + H(+) [RHEA:23676]
Member: peptidoglycan glycosyltransferase (EC 2.4.99.28). Genes: A1OE_457 (K7YGB4), mrdB (A1OE_1319, K7YPP9)
  [GlcNAc-(1->4)-Mur2Ac(oyl-L-Ala-gamma-D-Glu-L-Lys-D-Ala-D-Ala)](n)-di-trans,octa-cis-undecaprenyl diphosphate + beta-D-GlcNAc-(1->4)-Mur2Ac(oyl-L-Ala-gamma-D-Glu-L-Lys-D-Ala-D-Ala)-di-trans,octa-cis-undecaprenyl diphosphate = [GlcNAc-(1->4)-Mur2Ac(oyl-L-Ala-gamma-D-Glu-L-Lys-D-Ala-D-Ala)](n+1)-di-trans,octa-cis-undecaprenyl diphosphate + di-trans,octa-cis-undecaprenyl diphosphate + H(+) [RHEA:23708]
Member: UDP-N-acetylmuramoyl-tripeptide--D-alanyl-D-alanine ligase (EC 6.3.2.10). Genes: murF (A1OE_1194, K7YID4)
  D-alanyl-D-alanine + UDP-N-acetyl-alpha-D-muramoyl-L-alanyl-gamma-D-glutamyl-meso-2,6-diaminopimelate + ATP = UDP-N-acetyl-alpha-D-muramoyl-L-alanyl-gamma-D-glutamyl-meso-2,6-diaminopimeloyl-D-alanyl-D-alanine + ADP + phosphate + H(+) [RHEA:28374]
Member: phospho-N-acetylmuramoyl-pentapeptide-transferase (EC 2.7.8.13). Genes: mraY (A1OE_1195, K7ZDB2)
  UDP-N-acetyl-alpha-D-muramoyl-L-alanyl-gamma-D-glutamyl-meso-2,6-diaminopimeloyl-D-alanyl-D-alanine + di-trans,octa-cis-undecaprenyl phosphate = di-trans,octa-cis-undecaprenyl diphospho-N-acetyl-alpha-D-muramoyl-L-alanyl-D-glutamyl-meso-2,6-diaminopimeloyl-D-alanyl-D-alanine + UMP [RHEA:28386]
Member: undecaprenyldiphospho-muramoylpentapeptide beta-N-acetylglucosaminyltransferase (EC 2.4.1.227). Genes: murG (A1OE_1198, K7YS51)
  di-trans,octa-cis-undecaprenyl diphospho-N-acetyl-alpha-D-muramoyl-L-alanyl-D-glutamyl-meso-2,6-diaminopimeloyl-D-alanyl-D-alanine + UDP-N-acetyl-alpha-D-glucosamine = di-trans,octa-cis-undecaprenyl diphospho-[N-acetyl-alpha-D-glucosaminyl-(1->4)]-N-acetyl-alpha-D-muramoyl-L-alanyl-D-glutamyl-meso-2,6-diaminopimeloyl-D-alanyl-D-alanine + UDP + H(+) [RHEA:31227]
Other members. Genes: A1OE_926 (K7YRD8), mviN (A1OE_18, K7Z2N2)
